Ergot alkaloid biosynthesis in Aspergillus carbonarius ITEM 5010

Class: Alkaloid biosynthesis. Proteins placed by automatic annotation (unreviewed entries).

Other members. Genes: ASPCADRAFT_41776 (A0A1R3RW67)
